One subsystem of KBase model GCF_000011105.1, a genome-scale metabolic model of Pyrococcus horikoshii OT3: 8 reactions and 1 gene.
The model file names no subsystems; reactions are grouped by the subsystem or pathway that their identifiers have in BiGG, VMH, KEGG or MetaCyc, so a group may be only a fragment of its pathway.

1. 5-Oxopent-3-ene-1,2,5-tricarboxylate carboxy-lyase, EC 4.1.1.68
   H+ + 5-Carboxy-2-oxohept-3-enedioate → CO2 + 2-Hydroxyhepta-2,4-dienedioate  (cytosol)
   Genes: PH_RS03025

2. rxn02885, EC 5.3.2.M1, 5.3.3.-
   2-Hydroxyhepta-2,4-dienedioate → 2-Oxohept-3-enedioate  (cytosol)
   Genes: PH_RS03025

3. 4-fumarylacetoacetate fumarylhydrolase, EC 3.7.1.2
   H+ + Fumarate + Acetoacetate → H2O + Fumarylacetoacetate  (cytosol)

4. 4-Maleylacetoacetate cis-trans-isomerase, EC 5.2.1.2
   Fumarylacetoacetate → 4-Maleylacetoacetate  (cytosol)

5. Homogentisate:oxygen 1,2-oxidoreductase (decyclizing), EC 1.13.11.5
   H+ + 4-Maleylacetoacetate → O2 + Homogentisate  (cytosol)

6. 3-fumarylpyruvate fumarylhydrolase, EC 3.7.1.-, 3.7.1.20, 3.7.1.5
   Pyruvate + H+ + Fumarate → H2O + 3-Fumarylpyruvate  (cytosol)

7. 3-Maleylpyruvate cis-trans-isomerase, EC 5.2.1.2, 5.2.1.4
   3-Fumarylpyruvate → Maleylpyruvate  (cytosol)

8. Gentisate:oxygen 1,2-oxidoreductase (decyclizing), EC 1.13.11.4
   H+ + Maleylpyruvate → O2 + Gentisate  (cytosol)

Subsystem: Tyrosine metabolism